49283.16 (emmamglass/ProbioticsAndWomensHealth): Nitrotoluene degradation
Organism: Paenibacillus thiaminolyticus
4 reactions and 2 genes.
The model file names no subsystems; reactions are grouped by the subsystem or pathway that their identifiers have in BiGG, VMH, KEGG or MetaCyc, so a group may be only a fragment of its pathway.
Identifiers like pow:IJ21_44790 are KEGG genes, often of other species, which seem to stand in for this genome's matching genes.

1. acetyl-CoA:2,4-diamino-6-nitrotoluene N-acetyltransferase (rxn07826_c), EC 2.3.1.5
   2,4-Diamino-6-nitrotoluene + Acetyl-CoA => 4-Acetamido-2-amino-6-nitrotoluene + CoA  (cytosol)
   Genes: pow:IJ21_44790

2. rxn07804 (rxn07804_c), EC 1.-.-.-
   Trinitrotoluene + 2 NADPH + 2 H+ <=> 4-Hydroxylamino-2,6-dinitrotoluene + H2O + 2 NADP  (cytosol)
   Genes: mpl:Mpal_1679

3. rxn07807 (rxn07807_c), EC 1.-.-.-
   2 NADH + 2 H+ + Trinitrotoluene <=> H2O + 2 NAD + 4-Hydroxylamino-2,6-dinitrotoluene  (cytosol)
   Genes: mpl:Mpal_1679

4. rxn07832 (rxn07832_c), EC 1.-.-.-
   2 NADH + 2 H+ + Trinitrotoluene <=> 2-Hydroxylamino-4,6-dinitrotoluene + H2O + 2 NAD  (cytosol)
   Genes: mpl:Mpal_1679